Glyoxylate and dicarboxylate metabolism - Campylobacter showae
KEGG pathway csho00630
Organism: Campylobacter showae (Prokaryotes > Bacteria > Campylobacterota > Campylobacter)
Projected from a reference pathway through KEGG orthologs, so not all of it need apply to this organism.
Class: Metabolism > Carbohydrate metabolism

Glyoxylate cycle (module M00012, partly present):
Step 1: Acetyl-CoA + Oxaloacetate <=> Citrate. Citrate + CoA <=> Acetyl-CoA + H2O + Oxaloacetate (R00351, EC 2.3.3.1). Catalysed by citrate synthase: gltA (CSHOW_1857).
Step 2: Citrate <=> cis-Aconitate. Citrate <=> cis-Aconitate + H2O (R01325, EC 4.2.1.3). Catalysed by aconitate hydratase 2 / 2-methylisocitrate dehydratase: acnB (CSHOW_1065).
Step 3: cis-Aconitate <=> Isocitrate. Isocitrate <=> cis-Aconitate + H2O (R01900, EC 4.2.1.3). Catalysed by aconitate hydratase 2 / 2-methylisocitrate dehydratase: acnB.
Step 4: Isocitrate => Glyoxylate. Reaction R00479. No gene is listed for this step.
Step 5: Acetyl-CoA + Glyoxylate => (S)-Malate. Reaction R00472 or R00473 then R10612. No gene is listed for this step.
Step 6: (S)-Malate <=> Oxaloacetate. (S)-Malate + NAD+ <=> Oxaloacetate + NADH + H+ (R00342, EC 1.1.1.37). Catalysed by malate dehydrogenase: mdh (CSHOW_0942).

Further reactions:
- 2-Phosphoglycolate => Glycolate. 2-Phosphoglycolate + H2O <=> Glycolate + Orthophosphate (R01334, EC 3.1.3.18). Catalysed by phosphoglycolate phosphatase: CSHOW_1140, CSHOW_1723.
- Glycolate + Oxygen <=> Glyoxylate + Hydrogen peroxide (R00475, EC 1.1.3.15). Catalysed by glycolate dehydrogenase FAD-linked subunit: CSHOW_1242; glycolate dehydrogenase iron-sulfur subunit: CSHOW_0492.
- Hydrogen peroxide => Oxygen. 2 Hydrogen peroxide <=> Oxygen + 2 H2O (R00009, EC 1.11.1.6). Catalysed by catalase: katA (CSHOW_1208).
- Glycine => L-Serine. 5,10-Methylenetetrahydrofolate + Glycine + H2O <=> Tetrahydrofolate + L-Serine (R00945, EC 2.1.2.1). Catalysed by glycine hydroxymethyltransferase: glyA (CSHOW_0534).
- Formate <=> CO2. Formate + NAD+ <=> H+ + CO2 + NADH (R00519, EC 1.17.1.9). Catalysed by formate dehydrogenase major subunit: fdhA (CSHOW_0454), fdhF (CSHOW_1801); formate dehydrogenase iron-sulfur subunit: fdhB (CSHOW_0455), fdhG (CSHOW_1800); formate dehydrogenase subunit gamma: fdhC (CSHOW_1764).
- Glycolate => Glyoxylate. Glycolate + Acceptor <=> Glyoxylate + Reduced acceptor (R00476, EC 1.1.99.14). Catalysed by glycolate dehydrogenase FAD-linked subunit: CSHOW_1242; glycolate dehydrogenase iron-sulfur subunit: CSHOW_0492.
- L-Glutamate => L-Glutamine. ATP + L-Glutamate + Ammonia <=> ADP + Orthophosphate + L-Glutamine (R00253, EC 6.3.1.2). Catalysed by glutamine synthetase: glnA (CSHOW_0702).
- D-Glycerate => 2-Phospho-D-glycerate. D-Glycerate + ATP <=> 2-Phospho-D-glycerate + ADP (R08572, EC 2.7.1.165). Catalysed by glycerate 2-kinase: garK (CSHOW_0241).
- (R,R)-Tartaric acid <=> Oxaloacetate. (R,R)-Tartaric acid <=> Oxaloacetate + H2O (R00339, EC 4.2.1.32). Catalysed by L(+)-tartrate dehydratase alpha subunit: ttdA (CSHOW_0336); L(+)-tartrate dehydratase beta subunit: ttdB (CSHOW_0335).

Compounds on the reference map, across all species:
Oxygen; CO2; Ammonia; Pyruvate; Acetyl-CoA; L-Glutamate; 2-Oxoglutarate; Hydrogen peroxide; Acetate; Oxaloacetate; Glycine; Succinate; Glyoxylate; L-Aspartate; Formate; L-Glutamine; L-Serine; Succinyl-CoA; Propanoyl-CoA; Glycerone phosphate; Butanoyl-CoA; (S)-Malate; Citrate; Glycolate; Hydroxypyruvate; 3-Phospho-D-glycerate; Oxalate; D-Glycerate; Glycolaldehyde; Isocitrate; Oxalyl-CoA; Acetoacetyl-CoA; cis-Aconitate; meso-Tartaric acid; 2-Phospho-D-glycerate; (S)-Methylmalonyl-CoA; Formyl-CoA; Crotonoyl-CoA; Pentanoyl-CoA; (R,R)-Tartaric acid; Dihydroxyfumarate; 2-Phosphoglycolate; 4-Hydroxy-2-oxoglutarate; 2-Hydroxy-3-oxopropanoate; D-Ribulose 1,5-bisphosphate; (R)-Methylmalonyl-CoA; Ethylene glycol; Mesaconate; 3-Ethylmalate; 3-Oxalomalate; 3-Propylmalate; Formyl phosphate; 2-Hydroxy-3-oxoadipate; 2-Hydroxy-3-oxosuccinate; trans-2,3-Epoxysuccinate; (R)-3-Hydroxybutanoyl-CoA; L-threo-3-Methylaspartate; L-Malyl-CoA; Iminoaspartate; L-erythro-3-Methylmalyl-CoA; 2-Methylfumaryl-CoA; N-Formylderivatives; (2S)-Ethylmalonyl-CoA; (2S)-Methylsuccinyl-CoA; D-erythro-3-Hydroxyaspartate; (2R)-Ethylmalonyl-CoA; D-Ribulose 1-phosphate

Related pathways:
- Glycolysis / Gluconeogenesis; Citrate cycle (TCA cycle); Pentose phosphate pathway; Ascorbate and aldarate metabolism; Fatty acid degradation; Purine metabolism; Alanine, aspartate and glutamate metabolism; Glycine, serine and threonine metabolism; Cysteine and methionine metabolism; Pyruvate metabolism; Carbon fixation by Calvin cycle; Vitamin B6 metabolism; Nitrogen metabolism
